One subsystem of EMBL GEMs Nocardia puris NBRC 108233, a genome-scale metabolic model of Nocardia puris NBRC 108233: 6 reactions and 2 genes.
The model file names no subsystems; reactions are grouped by the subsystem or pathway that their identifiers have in BiGG, VMH, KEGG or MetaCyc, so a group may be only a fragment of its pathway.

reaction | equation | compartment | EC | gene rule | PMID
3,4DHBZt2 | 3,4-Dihydroxybenzoate [extracellular space] <=> 3,4-Dihydroxybenzoate [periplasm] | several | - | - | -
Arsenate transporter (extracellular to periplasm) | Arsenate [extracellular space] <=> Arsenate [periplasm] | several | - | - | -
Benzyl alcohol transport via diffusion (extraorganism to periplasm) | Benzyl alcohol [periplasm] <=> Benzyl alcohol [extracellular space] | several | - | - | -
CHOLS LPAREN ex RPAREN | Choline sulfate [extracellular space] <=> Choline sulfate [periplasm] | several | - | WP_067504239.1 | -
4-hydroxyphenylacetate transport via diffusion (extracellular to periplasm) | 4-Hydroxyphenylacetate [extracellular space] <=> 4-Hydroxyphenylacetate [periplasm] | several | - | WP_067512070.1 | -
Protoheme transport irreversible out via diffusion (periplasm to extracellular) | Protoheme [periplasm] => Protoheme [extracellular space] | several | - | - | -

Genes: WP_067504239.1, WP_067512070.1

Subsystem: Transport, Outer Membrane